D-galactonate degradation in Winslowiella iniecta

Class: Carbohydrate acid metabolism. Proteins placed by automatic annotation (unreviewed entries).

Sub-pathway: D-glyceraldehyde 3-phosphate and pyruvate from D-galactonate
Step 1 of 3: galactonate dehydratase (EC 4.2.1.6). Genes: dgoD (NG42_16645, A0A0L7TCU8)
  D-galactonate = 2-dehydro-3-deoxy-D-galactonate + H2O [RHEA:18649]
